A KEGG organism pathway
Organism: Magallana gigas (Pacific oyster) (Eukaryotes > Animals > other Protostomes > Mollusks)
Derived from the reference map by orthology, which does not show that the pathway is active here.

Genes
- 105317788: cyclin-dependent kinase 7 [K02202; EC 2.7.11.22, 2.7.11.23]
- 105328709: DNA polymerase epsilon catalytic subunit A [K02324; EC 2.7.7.7]
- 105344133: DNA polymerase epsilon subunit 2 [K02325; EC 2.7.7.7]
- 117689398: DNA polymerase epsilon subunit 2-like [K02325; EC 2.7.7.7]
- 105331310: DNA polymerase epsilon subunit 3 [K02326; EC 2.7.7.7]
- 105322395: DNA polymerase delta catalytic subunit [K02327; EC 2.7.7.7]
- 105320389: DNA polymerase delta subunit 2 [K02328]
- 105344236: DNA-directed RNA polymerase II subunit RPB1 [K03006; EC 2.7.7.6]
- 105338495: DNA-directed RNA polymerase II subunit RPB11-a [K03008]
- 105343101: DNA-directed RNA polymerase II subunit RPB2 isoform X1 [K03010; EC 2.7.7.6]
- 117685579: DNA-directed RNA polymerase II subunit RPB2-like [K03010; EC 2.7.7.6]
- 105321855: DNA-directed RNA polymerase II subunit RPB3 [K03011]
- 105317502: DNA-directed RNA polymerase II subunit RPB4 [K03012]
- 105330308: DNA-directed RNA polymerases I, II, and III subunit RPABC1 isoform X1 [K03013]
- 105336503: DNA-directed RNA polymerases I, II, and III subunit RPABC2 [K03014]
- 105319613: DNA-directed RNA polymerase II subunit RPB7 isoform X2 [K03015]
- 105330854: DNA-directed RNA polymerases I, II, and III subunit RPABC3 [K03016]
- 105329337: DNA-directed RNA polymerase II subunit RPB9 [K03017]
- 105342019: general transcription factor IIH subunit 1 [K03141]
- 105345292: general transcription factor IIH subunit 2 [K03142]
- 105343120: general transcription factor IIH subunit 3 isoform X1 [K03143]
- 105336692: general transcription factor IIH subunit 4 [K03144]
- 117681418: general transcription factor IIH subunit 4-like [K03144]
- 105343553: DNA polymerase delta subunit 3 isoform X1 [K03504]
- 117680504: DNA polymerase delta subunit 3 [K03504]
- 105347002: DNA polymerase delta subunit 4 [K03505]
- 105317988: E3 ubiquitin-protein ligase RBX1 [K03868; EC 2.3.2.32]
- 105341104: proliferating cell nuclear antigen [K04802]
- 105333009: cyclin-H-like [K06634]
- 105335600: replication protein A 70 kDa DNA-binding subunit isoform X1 [K07466]
- 105347658: DNA damage-binding protein 2-like isoform X1 [K10140]
- 105346737: DNA excision repair protein ERCC-8 [K10570]
- 105322898: cullin-4A-like [K10609]
- 105339796: DNA damage-binding protein 1 [K10610]
- 105338480: replication protein A 32 kDa subunit-A [K10739]
- 105342471: replication protein A 14 kDa subunit [K10740]
- 105320057: DNA ligase 1 [K10747; EC 6.5.1.1, 6.5.1.6, 6.5.1.7]
- 105319440: replication factor C subunit 1 isoform X1 [K10754]
- 105317478: replication factor C subunit 2 [K10755]
- 105332688: replication factor C subunit 4 [K10755]
- 105332020: replication factor C subunit 5 [K10756]
- 105339014: replication factor C subunit 3 [K10756]
- 105344772: DNA repair protein complementing XP-C cells isoform X1 [K10838]
- 105347475: UV excision repair protein RAD23 homolog B [K10839]
- 105328266: calmodulin-like protein 30 [K10840]
- 105331093: uncharacterized protein [K10840]
- 105341222: uncharacterized protein [K10840]
- 117681840: uncharacterized protein [K10840]
- 105343351: DNA excision repair protein ERCC-6 isoform X1 [K10841]
- 105330271: CDK-activating kinase assembly factor MAT1 [K10842]
- 105320807: general transcription and DNA repair factor IIH helicase subunit XPB isoform X1 [K10843; EC 5.6.2.4]
- 105327986: general transcription and DNA repair factor IIH helicase subunit XPD-like [K10844; EC 5.6.2.3]
- 105334251: DNA repair protein complementing XP-G cells [K10846]
- 105335201: DNA repair protein complementing XP-A cells homolog [K10847]
- 105328848: DNA repair endonuclease XPF [K10848; EC 3.1.-.-]
- 105328421: DNA excision repair protein ERCC-1-like isoform X1 [K10849]
- 105335325: DNA-directed RNA polymerase II subunit GRINL1A [K21987]
- 105325363: UV-stimulated scaffold protein A isoform X1 [K23720]

The pathway described above: Nucleotide excision repair - Magallana gigas (Pacific oyster)
KEGG pathway crg03420
Class: Genetic Information Processing > Replication and repair

Nucleotide excision repair (NER) is a mechanism to recognize and repair bulky DNA damage caused by compounds, environmental carcinogens, and exposure to UV-light. In humans hereditary defects in the NER pathway are linked to at least three diseases: xeroderma pigmentosum (XP), Cockayne syndrome (CS), and trichothiodystrophy (TTD). The repair of damaged DNA involves at least 30 polypeptides within two different sub-pathways of NER known as transcription-coupled repair (TCR-NER) and global genome repair (GGR-NER). TCR refers to the expedited repair of lesions located in the actively transcribed strand of genes by RNA polymerase II (RNAP II). In GGR-NER the first step of damage recognition involves XPC-hHR23B complex together with XPE complex (in prokaryotes, uvrAB complex). The following steps of GGR-NER and TCR-NER are similar.
